Carbohydrate-active enzymes of one genome, by CAZy family (locus or protein name [GenBank protein]).
Glycoside Hydrolases (GH) in 142 proteins; GlycosylTransferases (GT) in 81 proteins; Polysaccharide Lyases (PL) in 5 proteins; Carbohydrate Esterases (CE) in 18 proteins; Auxiliary Activitys (AA) in 4 proteins; Carbohydrate-Binding Modules (CBM) in 105 proteins

GH1 (5): ACQ614_13025 [XUQ35964.1]; ACQ614_09215 [XUQ35280.1]; ACQ614_08960 [XUQ35235.1]; ACQ614_00825 [XUQ33756.1]; ACQ614_06260 [XUQ34753.1]
GH2 (2): ACQ614_34990 [XUQ39940.1]; ACQ614_37085 [XUQ40336.1]
GH2+CBM42 (1): ACQ614_36160 [XUQ40162.1]
GH3 (5): ACQ614_08860 [XUQ35216.1]; ACQ614_16970 [XUQ36686.1]; ACQ614_25525 [XUQ38214.1]; ACQ614_05245 [XUQ34561.1]; ACQ614_22680 [XUQ37721.1]
GH4 (1): ACQ614_24960 [XUQ40860.1]
GH5 (3): ACQ614_05625 [XUQ34634.1]; ACQ614_24820 [XUQ38098.1]; ACQ614_37065 (fragment) [XUQ40332.1]
GH5+CBM2 (2): ACQ614_31510 [XUQ39299.1]; ACQ614_03880 [XUQ34311.1]
GH6 (3): ACQ614_00800 [XUQ33751.1]; ACQ614_31545 [XUQ39306.1]; ACQ614_00795 [XUQ33750.1]
GH6+CBM2 (2): ACQ614_28170 [XUQ38701.1]; ACQ614_29120 [XUQ38878.1]
GH9+CBM2 (1): ACQ614_27375 [XUQ38552.1]
GH9+CBM3+CBM2 (1): ACQ614_33725 [XUQ39706.1]
GH10 (1): ACQ614_07525 [XUQ34977.1]
GH10+CBM13+GH62 (1): ACQ614_19125 [XUQ40791.1]
GH10+CBM2 (2): ACQ614_31540 [XUQ39305.1]; ACQ614_08635 [XUQ40681.1]
GH11+CBM2 (1): ACQ614_00830 [XUQ33757.1]
GH12 (1): ACQ614_30825 (fragment) [XUQ40916.1]
GH13 (9): ACQ614_29545 [XUQ38953.1]; ACQ614_09455 (TreZ) [XUQ35322.1]; ACQ614_09450 (TreY) [XUQ35321.1]; ACQ614_07840 [XUQ35032.1]; ACQ614_36220 [XUQ40174.1]; ACQ614_09500 [XUQ35331.1]; ACQ614_23365 (TreS) [XUQ37839.1]; ACQ614_23370 [XUQ40841.1]; ACQ614_36890 [XUQ40298.1]
GH13+CBM25+CBM20 (1): ACQ614_10795 [XUQ40707.1]
GH13+CBM41+CBM41+CBM48+GH13 (1): ACQ614_10825 (PulA) [XUQ35571.1]
GH15 (6): ACQ614_35135 (fragment) [XUQ39966.1]; ACQ614_35130 (fragment) [XUQ40957.1]; ACQ614_06710 [XUQ34834.1]; ACQ614_29125 [XUQ38879.1]; ACQ614_04365 [XUQ34400.1]; ACQ614_00600 [XUQ33714.1]
GH16 (5): ACQ614_28680 [XUQ38797.1]; ACQ614_31600 [XUQ39316.1]; ACQ614_29175 [XUQ38888.1]; ACQ614_28705 [XUQ38802.1]; ACQ614_10840 [XUQ35574.1]
GH16+CBM13 (1): ACQ614_35540 [XUQ40044.1]
GH16+CBM6 (1): ACQ614_10785 [XUQ35564.1]
GH18 (2): ACQ614_28085 [XUQ38684.1]; ACQ614_12445 [XUQ35867.1]
GH18+CBM13 (1): ACQ614_05175 [XUQ34548.1]
GH18+CBM5 (3): ACQ614_11200 [XUQ35640.1]; ACQ614_13350 [XUQ36017.1]; ACQ614_22555 [XUQ37699.1]
GH20 (2): ACQ614_05375 [XUQ34586.1]; ACQ614_13700 [XUQ36081.1]
GH23 (4): ACQ614_15195 [XUQ36356.1]; ACQ614_20025 [XUQ37232.1]; ACQ614_04870 [XUQ34491.1]; ACQ614_25550 [XUQ38219.1]
GH23+CBM50 (1): ACQ614_00475 [XUQ33695.1]
GH26 (1): ACQ614_25345 [XUQ40869.1]
GH27+CBM13 (1): ACQ614_00695 [XUQ33732.1]
GH30+CBM13 (1): ACQ614_11330 [XUQ35664.1]
GH31 (1): ACQ614_07890 [XUQ35042.1]
GH31+CBM32+CBM13 (1): ACQ614_04155 [XUQ34361.1]
GH35 (1): ACQ614_20530 [XUQ37327.1]
GH39 (1): ACQ614_22630 [XUQ37711.1]
GH42 (2): ACQ614_04020 [XUQ34336.1]; ACQ614_08840 [XUQ35212.1]
GH43+CBM91 (2): ACQ614_04625 [XUQ34448.1]; ACQ614_37820 [XUQ40465.1]
GH46 (1): ACQ614_29935 [XUQ39026.1]
GH47 (1): ACQ614_07005 [XUQ34881.1]
GH51 (1): ACQ614_00845 (fragment) [XUQ33760.1]
GH51+CBM2 (1): ACQ614_34255 [XUQ39806.1]
GH54+CBM42 (2): ACQ614_00690 [XUQ33731.1]; ACQ614_00685 [XUQ33730.1]
GH55 (1): ACQ614_37990 [XUQ40497.1]
GH64+CBM6 (1): ACQ614_35535 [XUQ40043.1]
GH65 (2): ACQ614_19725 [XUQ37182.1]; ACQ614_32075 [XUQ39408.1]
GH74+CBM2 (1): ACQ614_28310 [XUQ38729.1]
GH81 (1): ACQ614_09195 [XUQ35278.1]
GH84+CBM32 (1): ACQ614_25000 [XUQ38128.1]
GH87 (1): ACQ614_20715 (fragment) [XUQ37362.1]
GH92+CBM13 (1): ACQ614_17370 [XUQ36757.1]
GH95 (1): ACQ614_08835 [XUQ35211.1]
GH114 (1): ACQ614_04955 [XUQ34508.1]
GH134 (1): ACQ614_37100 (fragment) [XUQ40338.1]
GH135 (1): ACQ614_04960 [XUQ34509.1]
GH176 (1): ACQ614_24525 [XUQ38044.1]
GH178 (1): ACQ614_11100 [XUQ35621.1]
GH184 (1): ACQ614_22145 [XUQ37626.1]
GHnc (7): ACQ614_04665 [XUQ34456.1]; ACQ614_37940 [XUQ40489.1]; ACQ614_01665 [XUQ33899.1]; ACQ614_27510 [XUQ38576.1]; ACQ614_25880 [XUQ38283.1]; ACQ614_05420 [XUQ34595.1]; ACQ614_31245 [XUQ39253.1]
GHnc+CBM50 (7): ACQ614_00125 [XUQ33639.1]; ACQ614_36470 [XUQ40221.1]; ACQ614_00720 [XUQ33737.1]; ACQ614_26285 [XUQ38350.1]; ACQ614_07825 [XUQ40666.1]; ACQ614_21425 [XUQ37491.1]; ACQ614_38145 [XUQ40522.1]
GT1 (7): ACQ614_04145 [XUQ34359.1]; ACQ614_38355 [XUQ40554.1]; ACQ614_35260 [XUQ39991.1]; ACQ614_36285 (fragment) [XUQ40185.1]; ACQ614_36335 [XUQ40195.1]; ACQ614_36270 (fragment) [XUQ40183.1]; ACQ614_36265 [XUQ40182.1]
GT2 (27): ACQ614_18540 [XUQ36967.1]; ACQ614_23645 [XUQ37891.1]; ACQ614_25630 [XUQ38235.1]; ACQ614_22595 (fragment) [XUQ37704.1]; ACQ614_06445 [XUQ34787.1]; ACQ614_20405 [XUQ37304.1]; ACQ614_29150 [XUQ40902.1]; ACQ614_14045 [XUQ36145.1]; ACQ614_07430 [XUQ34958.1]; ACQ614_26465 [XUQ38384.1]; ACQ614_28565 [XUQ38774.1]; ACQ614_29145 [XUQ38883.1]; ACQ614_18975 [XUQ37045.1]; ACQ614_19085 [XUQ37065.1]; ACQ614_31305 [XUQ39264.1]; ACQ614_26440 [XUQ38379.1]; ACQ614_15630 [XUQ36434.1]; ACQ614_14505 [XUQ36227.1]; ACQ614_10845 [XUQ35575.1]; ACQ614_20945 [XUQ37406.1]; ACQ614_15060 [XUQ36331.1]; ACQ614_15065 [XUQ36332.1]; ACQ614_34390 (fragment) [XUQ40986.1]; ACQ614_14495 [XUQ36225.1]; ACQ614_29160 [XUQ38885.1]; ACQ614_29140 [XUQ38882.1]; ACQ614_33930 [XUQ39745.1]
GT4 (21): ACQ614_26180 [XUQ38334.1]; ACQ614_07440 [XUQ34960.1]; ACQ614_22295 [XUQ37652.1]; ACQ614_26435 [XUQ38378.1]; ACQ614_06460 [XUQ34790.1]; ACQ614_16415 (MshA) [XUQ40768.1]; ACQ614_06390 [XUQ34776.1]; ACQ614_22615 [XUQ37708.1]; ACQ614_07400 [XUQ34952.1]; ACQ614_15615 [XUQ40758.1]; ACQ614_07480 [XUQ34968.1]; ACQ614_25865 [XUQ38280.1]; ACQ614_22625 [XUQ37710.1]; ACQ614_22605 [XUQ37706.1]; ACQ614_25840 [XUQ38275.1]; ACQ614_31725 [XUQ39339.1]; ACQ614_11110 [XUQ35623.1]; ACQ614_07465 [XUQ34965.1]; ACQ614_07470 [XUQ34966.1]; ACQ614_10405 [XUQ35493.1]; ACQ614_38350 [XUQ40553.1]
GT20 (1): ACQ614_20315 [XUQ37286.1]
GT26 (1): ACQ614_06385 [XUQ34775.1]
GT28 (3): ACQ614_37715 [XUQ40449.1]; ACQ614_04105 [XUQ34351.1]; ACQ614_10170 (MurG) [XUQ35453.1]
GT35 (1): ACQ614_23375 (GlgP) [XUQ37840.1]
GT39 (2): ACQ614_21135 [XUQ37437.1]; ACQ614_11175 [XUQ35635.1]
GT51 (6): ACQ614_18610 [XUQ36980.1]; ACQ614_13170 [XUQ35987.1]; ACQ614_08500 [XUQ35148.1]; ACQ614_13325 [XUQ36013.1]; ACQ614_02970 [XUQ34140.1]; ACQ614_17060 [XUQ36703.1]
GT81 (1): ACQ614_20320 [XUQ37287.1]
GT87 (1): ACQ614_13570 [XUQ36060.1]
GT119 (4): ACQ614_12160 [XUQ35815.1]; ACQ614_18855 [XUQ37024.1]; ACQ614_21110 [XUQ40814.1]; ACQ614_10175 (FtsW) [XUQ35454.1]
GTnc (4): ACQ614_13990 [XUQ36134.1]; ACQ614_06410 [XUQ34780.1]; ACQ614_08125 [XUQ35080.1]; ACQ614_18985 [XUQ37047.1]
PL1 (2): ACQ614_31315 [XUQ39266.1]; ACQ614_31560 [XUQ39308.1]
PL20+CBM12 (1): ACQ614_27120 [XUQ38504.1]
CE1 (1): ACQ614_15905 [XUQ36485.1]
CE1+CBM2 (1): ACQ614_03855 [XUQ34306.1]
CE4 (5): ACQ614_09425 [XUQ35317.1]; ACQ614_36980 [XUQ40315.1]; ACQ614_07405 [XUQ34953.1]; ACQ614_05665 [XUQ34641.1]; ACQ614_11590 [XUQ35713.1]
CE4+GT2 (2): ACQ614_31235 [XUQ39251.1]; ACQ614_16615 [XUQ36618.1]
CE7 (2): ACQ614_07900 [XUQ35044.1]; ACQ614_16965 [XUQ36685.1]
CE8 (1): ACQ614_08020 [XUQ35063.1]
CE9 (1): ACQ614_20275 (NagA) [XUQ37278.1]
CE12 (1): ACQ614_08025 [XUQ35064.1]
CE14 (3): ACQ614_21705 (McA) [XUQ37542.1]; ACQ614_34490 [XUQ39846.1]; ACQ614_22085 (MshB) [XUQ37614.1]
AA10 (3): ACQ614_13275 [XUQ36005.1]; ACQ614_35585 [XUQ40053.1]; ACQ614_16390 [XUQ36577.1]
AA10+CBM2 (1): ACQ614_05890 [XUQ34682.1]
CBM2+GH18 (3): ACQ614_13575 [XUQ36061.1]; ACQ614_07650 [XUQ35000.1]; ACQ614_07940 [XUQ35050.1]
CBM2+GH48 (1): ACQ614_25820 [XUQ38272.1]
CBM2+GH5 (1): ACQ614_25815 [XUQ38271.1]
CBM2+PL11 (1): ACQ614_31660 [XUQ39327.1]
CBM3+GHnc (1): ACQ614_05370 [XUQ34585.1]
CBM4+GH6 (1): ACQ614_02785 [XUQ34108.1]
CBM5 (1): ACQ614_27125 [XUQ38505.1]
CBM5+CBM12+GH19 (1): ACQ614_04645 [XUQ34452.1]
CBM12 (3): ACQ614_36510 [XUQ40229.1]; ACQ614_03920 [XUQ34319.1]; ACQ614_27115 [XUQ38503.1]
CBM13 (6): ACQ614_30880 [XUQ39188.1]; ACQ614_00090 [XUQ33633.1]; ACQ614_05030 [XUQ34520.1]; ACQ614_08785 [XUQ35202.1]; ACQ614_37830 [XUQ40467.1]; ACQ614_09245 [XUQ35286.1]
CBM13+CBM13 (1): ACQ614_36155 [XUQ40161.1]
CBM13+CBM84 (1): ACQ614_01660 [XUQ33898.1]
CBM13+GH55 (1): ACQ614_05180 [XUQ34549.1]
CBM13+GH62 (1): ACQ614_00840 [XUQ33759.1]
CBM13+GH74 (1): ACQ614_19120 [XUQ37072.1]
CBM13+PL3 (1): ACQ614_30850 [XUQ39182.1]
CBM16+CEnc (1): ACQ614_37485 [XUQ40408.1]
CBM16+GH18 (5): ACQ614_21770 [XUQ37555.1]; ACQ614_09225 [XUQ35282.1]; ACQ614_13120 [XUQ40731.1]; ACQ614_34300 [XUQ40950.1]; ACQ614_08680 [XUQ35182.1]
CBM20+CBM20 (1): ACQ614_33485 [XUQ39659.1]
CBM25+CBM25+GH13 (1): ACQ614_27140 [XUQ40886.1]
CBM32 (5): ACQ614_05220 [XUQ34556.1]; ACQ614_29520 (fragment) [XUQ38948.1]; ACQ614_35670 [XUQ40069.1]; ACQ614_04940 [XUQ34505.1]; ACQ614_06290 [XUQ40643.1]
CBM32+CBM32+GH16 (1): ACQ614_05670 [XUQ34642.1]
CBM32+CBM32+GH16+GH158+CBM32 (1): ACQ614_05225 [XUQ34557.1]
CBM32+CBM32+GH55 (1): ACQ614_08985 [XUQ40684.1]
CBM32+CBM32+GH87 (1): ACQ614_29525 [XUQ38949.1]
CBM35 (2): ACQ614_20265 [XUQ37276.1]; ACQ614_28905 [XUQ40898.1]
CBM48+GH13 (3): ACQ614_23355 (GlgB) [XUQ40840.1]; ACQ614_09445 (GlgX) [XUQ35320.1]; ACQ614_23405 (GlgX) [XUQ37845.1]
CBM50 (3): ACQ614_26735 [XUQ38434.1]; ACQ614_31565 [XUQ39309.1]; ACQ614_12375 [XUQ35854.1]
CBM50+CBM50 (2): ACQ614_15270 [XUQ36371.1]; ACQ614_29025 [XUQ38860.1]
CBM63 (2): ACQ614_32280 [XUQ39440.1]; ACQ614_00340 [XUQ33674.1]
CBM96 (1): ACQ614_03010 (fragment) [XUQ34147.1]
CBMnc (2): ACQ614_19920 [XUQ37217.1]; ACQ614_21755 [XUQ37552.1]

Together, these records describe Kitasatospora sp. KL5.